Organism: Sporormia fimetaria CBS 119925. Proteins placed by automatic annotation (unreviewed entries).

Other members. Genes: M011DRAFT_434137 (A0A6A6UU42), M011DRAFT_267669 (A0A6A6UYA1), M011DRAFT_412649 (A0A6A6UYD8), M011DRAFT_472015 (A0A6A6UZ66), M011DRAFT_451658 (A0A6A6UZL8), M011DRAFT_495036 (A0A6A6V914), M011DRAFT_494258 (A0A6A6VA81), M011DRAFT_468163 (A0A6A6VCN4), M011DRAFT_476893 (A0A6A6VDB2), M011DRAFT_476039 (A0A6A6VDF6), M011DRAFT_467369 (A0A6A6VDH9), M011DRAFT_514936 (A0A6A6VEH7), M011DRAFT_485196 (A0A6A6VJ55), M011DRAFT_464869 (A0A6A6VJT1), M011DRAFT_397083 (A0A6A6VM09), M011DRAFT_463437 (A0A6A6VMX0), M011DRAFT_395068 (A0A6A6VN39), M011DRAFT_454987 (A0A6A6VSA8)

Pathway: protein ubiquitination (protein modification) in Sporormia fimetaria CBS 119925.
